Pathway: Biosynthesis of various plant secondary metabolites - Hymenobacter busanensis
KEGG pathway hbn00999
Organism: Hymenobacter busanensis (Prokaryotes > Bacteria > Bacteroidota > Hymenobacter)
Projected from a reference pathway through KEGG orthologs, so not all of it need apply to this organism.
Only part of this genome's gene assignments is listed here.
Class: Metabolism > Biosynthesis of other secondary metabolites

[Reactions]
- L-Methionine => S-Adenosyl-L-methionine. Orthophosphate + Diphosphate + S-Adenosyl-L-methionine <=> ATP + L-Methionine + H2O (R00177, EC 2.5.1.6). Catalysed by S-adenosylmethionine synthetase: GUY19_16450.
